Organism: Suipraeoptans intestinalis. Proteins placed by automatic annotation (unreviewed entries).

Member: acyl phosphate:glycerol-3-phosphate acyltransferase (EC 2.3.1.275). Genes: plsY (FYJ34_11215, A0A6N7UTF3)
  an acyl phosphate + sn-glycerol 3-phosphate = a 1-acyl-sn-glycero-3-phosphate + phosphate [RHEA:34075]
Member: phosphate acyltransferase (EC 2.3.1.274). Genes: plsX (FYJ34_12160, A0A6N7V2T3)
  a fatty acyl-[ACP] + phosphate = an acyl phosphate + holo-[ACP] [RHEA:42292]

Pathway: phospholipid metabolism (lipid metabolism) in Suipraeoptans intestinalis.
